Organism: Aerosticca soli. Proteins placed by automatic annotation (unreviewed entries).

Member: S-methyl-5'-thioinosine phosphorylase (EC 2.4.2.44). Genes: ALSL_1163 (A0A2Z6E408)
  S-methyl-5'-thioinosine + phosphate = 5-(methylsulfanyl)-alpha-D-ribose 1-phosphate + hypoxanthine [RHEA:30643]

Pathway: purine nucleoside salvage (purine metabolism) in Aerosticca soli.
